Organism: Chryseomicrobium excrementi. Proteins placed by automatic annotation (unreviewed entries).

Sub-pathway: UDP-alpha-D-glucuronate from UDP-alpha-D-glucose
Step 1 of 1: UDP-glucose 6-dehydrogenase (EC 1.1.1.22). Genes: CQS04_07160 (A0A2M9F0E8)
  UDP-alpha-D-glucose + 2 NAD(+) + H2O = UDP-alpha-D-glucuronate + 2 NADH + 3 H(+) [RHEA:23596]

Pathway: UDP-alpha-D-glucuronate biosynthesis (nucleotide-sugar biosynthesis) in Chryseomicrobium excrementi.
